MapMan bin: Amino acid metabolism > biosynthesis > aspartate family > aspartate-derived amino acids > isoleucine > methionine gamma-lyase
Species: Arabidopsis thaliana
Database: MapMan bin assignment (PLAZA 5.0)
Identifier: 4.1.2.2.8.2
Parent bin: Amino acid metabolism > biosynthesis > aspartate family > aspartate-derived amino acids > isoleucine

Genes assigned to this bin (1):
- MGL (methionine gamma-lyase)
